EMBL GEMs Rhodoblastus acidophilus DSM 137: Nucleotides
Organism: Rhodoblastus acidophilus DSM 137
4 reactions and 3 genes.
The model file names no subsystems; reactions are grouped by the subsystem or pathway that their identifiers have in BiGG, VMH, KEGG or MetaCyc, so a group may be only a fragment of its pathway.

reaction | equation | compartment | EC | gene rule | PMID
Adenylate kinase (d form) | DAMP + DATP <-> 2 DADP | cytosol | - | WP_088520744.1 | -
Adenylate kinase | CMP + CTP <-> 2 CDP | cytosol | - | WP_088520744.1 | -
Adenylate kinase | CTP + DCMP <-> CDP + DCDP | cytosol | - | WP_088520744.1 | -
Sulfate adenylyltransferase | ATP + H+ + Sulfate -> Adenosine 5'-phosphosulfate + Diphosphate | cytosol | 2.7.7.4 | WP_088519812.1 and WP_088520170.1 | -

Genes: WP_088520744.1, WP_088519812.1, WP_088520170.1